One subsystem of Path2Models BMID000000140283, a genome-scale metabolic model of Listeria ivanovii (strain ATCC BAA-678 / PAM 55): 1 reaction and 3 genes.
The model assigns no subsystems; reactions are grouped by the KEGG pathway of their KEGG reaction, so a group may be only a fragment of its pathway. Arrows are two-way because the pipeline did not curate directions.

- sedoheptulose 7-phosphate(2-) + 1-deoxy-1-imino-D-erythrose 4-phosphate <-> 3-amino-3-deoxy-D-fructose 6-phosphate + D-ribose 5-phosphate in the intracellular. sedoheptulose-7-phosphate:D-glyceraldehyde-3-phosphate glycolaldehydetransferase (EC 2.2.1.-, 2.2.1.1), encoded by LIV_0977 or LIV_0978 or LIV_1256. KEGG R06590.

Genes: LIV_0977, LIV_0978, LIV_1256

Subsystem: Biosynthesis of ansamycins